MapMan bin: RNA biosynthesis > RNA polymerase III-dependent transcription > TFIIIc transcription factor complex > component TFC2/YY1
Species: Trifolium pratense
Database: MapMan bin assignment (PLAZA 5.0)
Identifier: 15.4.4.2
Parent bin: RNA biosynthesis > RNA polymerase III-dependent transcription > TFIIIc transcription factor complex

Genes assigned to this bin (1):
- TPR.G2110
